MapMan bin: RNA biosynthesis > RNA polymerase II-dependent transcription > transcription initiation > TATA box-binding protein (TBP) regulation
Species: Miscanthus sinensis
Database: MapMan bin assignment (PLAZA 5.0)
Identifier: 15.3.3.6
Parent bin: RNA biosynthesis > RNA polymerase II-dependent transcription > transcription initiation
Child terms with annotated genes: RNA biosynthesis > RNA polymerase II-dependent transcription > transcription initiation > TATA box-binding protein (TBP) regulation > NC2 regulator heterodimer (5); RNA biosynthesis > RNA polymerase II-dependent transcription > transcription initiation > TATA box-binding protein (TBP) regulation > TBP-associated factor (MOT1) (2)

RNA biosynthesis > RNA polymerase II-dependent transcription > transcription initiation > TATA box-binding protein (TBP) regulation > NC2 regulator heterodimer (5):
- Misin17G185300
- Misin10G124800
- Misin13G088800
- Misin07G321500
- Misin09G144700

RNA biosynthesis > RNA polymerase II-dependent transcription > transcription initiation > TATA box-binding protein (TBP) regulation > TBP-associated factor (MOT1) (2):
Misin17G265900, Misin16G251100
